Glycerophospholipid metabolism - Pogona vitticeps (central bearded dragon)
KEGG pathway pvt00564
Organism: Pogona vitticeps (central bearded dragon) (Eukaryotes > Animals > Reptiles > Squamata)
Projected from a reference pathway through KEGG orthologs, so not all of it need apply to this organism.
Class: Metabolism > Lipid metabolism

## Phosphatidylcholine (PC) biosynthesis, choline => PC (module M00090, complete in this genome)
1) Choline => Choline phosphate. ATP + Choline <=> ADP + Choline phosphate (R01021, EC 2.7.1.32). Catalysed by choline/ethanolamine kinase: CHKA (110074173), CHKB (110084425).
2) Choline phosphate => CDP-choline. CTP + Choline phosphate <=> Diphosphate + CDP-choline (R01890, EC 2.7.7.15). Catalysed by choline-phosphate cytidylyltransferase: PCYT1A (110070321), PCYT1B (110076742).
3) CDP-choline => Phosphatidylcholine. CDP-choline + 1,2-Diacyl-sn-glycerol <=> CMP + Phosphatidylcholine (R01321, EC 2.7.8.2). Catalysed by diacylglycerol cholinephosphotransferase: CHPT1 (110082685); choline/ethanolamine phosphotransferase: CEPT1 (110073385).

## Phosphatidylcholine (PC) biosynthesis, PE => PC (module M00091, complete in this genome)
1) Phosphatidylethanolamine => Phosphatidyl-N-methylethanolamine. S-Adenosyl-L-methionine + Phosphatidylethanolamine <=> S-Adenosyl-L-homocysteine + Phosphatidyl-N-methylethanolamine (R02056, EC 2.1.1.17). Catalysed by phosphatidylethanolamine/phosphatidyl-N-methylethanolamine N-methyltransferase: PEMT (110090327).
2) Phosphatidyl-N-methylethanolamine => Phosphatidyl-N-dimethylethanolamine. S-Adenosyl-L-methionine + Phosphatidyl-N-methylethanolamine <=> S-Adenosyl-L-homocysteine + Phosphatidyl-N-dimethylethanolamine (R03424, EC 2.1.1.71). Catalysed by phosphatidylethanolamine/phosphatidyl-N-methylethanolamine N-methyltransferase: PEMT.
3) Phosphatidyl-N-dimethylethanolamine => Phosphatidylcholine. S-Adenosyl-L-methionine + Phosphatidyl-N-dimethylethanolamine <=> S-Adenosyl-L-homocysteine + Phosphatidylcholine (R01320, EC 2.1.1.71). Catalysed by phosphatidylethanolamine/phosphatidyl-N-methylethanolamine N-methyltransferase: PEMT.

## Phosphatidylethanolamine (PE) biosynthesis, ethanolamine => PE (module M00092, complete in this genome)
1) Ethanolamine => Ethanolamine phosphate. ATP + Ethanolamine <=> ADP + Ethanolamine phosphate (R01468, EC 2.7.1.82). Catalysed by ethanolamine kinase: ETNK2 (110080827), ETNK1 (110090312); choline/ethanolamine kinase: CHKA, CHKB.
2) Ethanolamine phosphate => CDP-ethanolamine. CTP + Ethanolamine phosphate <=> Diphosphate + CDP-ethanolamine (R02038, EC 2.7.7.14). Catalysed by ethanolamine-phosphate cytidylyltransferase: PCYT2 (110090615).
3) CDP-ethanolamine => Phosphatidylethanolamine. CDP-ethanolamine + 1,2-Diacyl-sn-glycerol <=> CMP + Phosphatidylethanolamine (R02057, EC 2.7.8.1). Catalysed by ethanolaminephosphotransferase: SELENOI (110090546); choline/ethanolamine phosphotransferase: CEPT1.

## Phosphatidylethanolamine (PE) biosynthesis, PA => PS => PE (module M00093, partly present)
1) Phosphatidate => CDP-diacylglycerol. CTP + Phosphatidate <=> Diphosphate + CDP-diacylglycerol (R01799, EC 2.7.7.41). Catalysed by phosphatidate cytidylyltransferase: CDS2 (110072221), CDS1 (110083337).
2) CDP-diacylglycerol => Phosphatidylserine. Reaction R01800. No gene is listed for this step.
3) Phosphatidylserine => Phosphatidylethanolamine. Phosphatidylserine <=> Phosphatidylethanolamine + CO2 (R02055, EC 4.1.1.65). Catalysed by phosphatidylserine decarboxylase: PISD (110081937).

## Further reactions
- Choline => Acetylcholine. Acetyl-CoA + Choline <=> CoA + Acetylcholine (R01023, EC 2.3.1.6). Catalysed by choline O-acetyltransferase: CHAT (110080700).
- Acetylcholine => Choline. Acetylcholine + H2O <=> Choline + Acetate (R01026, EC 3.1.1.7). Catalysed by acetylcholinesterase: 110071630, ACHE (110082363).
- Choline phosphate => Choline. Choline phosphate + H2O <=> Choline + Orthophosphate (R06871, EC 3.1.3.75). Catalysed by phosphoethanolamine/phosphocholine phosphatase: PHOSPHO1 (110090872).
- Phosphatidylcholine => Phosphatidate. Phosphatidylcholine + H2O <=> Phosphatidate + Choline (R01310, EC 3.1.4.4). Catalysed by phospholipase D1/2: PLD1 (110079069), PLD2 (110082332); phospholipase D3/4: PLD3 (110075663), 110081057, PLD4 (110090039).
- Phosphatidate => 1,2-Diacyl-sn-glycerol. Phosphatidate + H2O <=> 1,2-Diacyl-sn-glycerol + Orthophosphate (R02239, EC 3.1.3.4). Catalysed by phospholipid phosphatase: PLPP3 (110077116), PLPP2 (110079297), PLPP1 (110085398), 110091305; phosphatidate phosphatase LPIN: LPIN3 (110076794), LPIN2 (110079433), LPIN1 (110083691); diacylglycerol diphosphate phosphatase / phosphatidate phosphatase: PLPP5 (110075189), PLPP4 (110075350).
- 1,2-Diacyl-sn-glycerol => Phosphatidate. ATP + 1,2-Diacyl-sn-glycerol <=> ADP + Phosphatidate (R02240, EC 2.7.1.107). Catalysed by diacylglycerol kinase (ATP): DGKB (110072848), DGKA (110073562), DGKE (110074016), DGKG (110075796), DGKD (110075816), DGKI (110078258), DGKK (110080207), DGKZ (110081719), DGKH (110084690), DGKQ (110086257).
- Phosphatidylcholine => 1-Acyl-sn-glycero-3-phosphocholine. Phosphatidylcholine + H2O <=> 1-Acyl-sn-glycero-3-phosphocholine + Fatty acid (R01315, EC 3.1.1.4). Catalysed by secretory phospholipase A2: 110072627, 110072678, 110072694, PLA2G12B (110073698), 110074603, PLA2G1B (110081973), PLA2G3 (110082884), PLA2G10 (110087046), 110087112, PLA2G12A (110087289); phospholipase B1, membrane-associated: PLB1 (110078685); cytosolic phospholipase A2: 110070260, 110078989, 110078990, PLA2G4F (110078992), 110079006, 110079007, 110079008, 110079010, 110079011, 110079013, PLA2G4A (110079782), 110089916, 110089922; HRAS-like suppressor 3: 110070694, 110070695, 110086096.
- 1-Acyl-sn-glycero-3-phosphocholine => Phosphatidylcholine. Acyl-CoA + 1-Acyl-sn-glycero-3-phosphocholine <=> CoA + Phosphatidylcholine (R01318, EC 2.3.1.23). Catalysed by lysophosphatidylcholine acyltransferase / lyso-PAF acetyltransferase: LPCAT1 (110080886), LPCAT2 (110090095); lysophospholipid acyltransferase: LPCAT4 (110091387); lysophospholipid acyltransferase 5: LPCAT3 (110084653).
- Phosphatidylcholine => 2-Acyl-sn-glycero-3-phosphocholine. Phosphatidylcholine + H2O <=> 2-Acyl-sn-glycero-3-phosphocholine + Fatty acid (R01316, EC 3.1.1.32). Catalysed by HRAS-like suppressor 3: 110070694, 110070695, 110086096.
- Phosphatidylcholine => 1-Acyl-sn-glycero-3-phosphocholine. Phosphatidylcholine + Sterol <=> 1-Acyl-sn-glycero-3-phosphocholine + Steryl ester (R02114, EC 2.3.1.43). Catalysed by lecithin-cholesterol acyltransferase: LCAT (110081332).
- 1-Acyl-sn-glycero-3-phosphocholine => sn-Glycero-3-phosphocholine. 1-Acyl-sn-glycero-3-phosphocholine + H2O <=> sn-Glycero-3-phosphocholine + Fatty acid (R02746, EC 3.1.1.5). Catalysed by lysophospholipase I: LYPLA1 (110080228); lysophospholipase III: PLA2G15 (110085503); phospholipase B1, membrane-associated: PLB1; lysophospholipid hydrolase: PNPLA6 (110077961), PNPLA7 (110082958).
- sn-Glycero-3-phosphocholine => sn-Glycerol 3-phosphate + Choline. sn-Glycero-3-phosphocholine + H2O <=> Choline + sn-Glycerol 3-phosphate (R01030, EC 3.1.4.2). Catalysed by glycerophosphocholine phosphodiesterase GPCPD1: GPCPD1 (110078954); glycerophosphocholine phosphodiesterase: GDPD5 (110087795).
- sn-Glycerol 3-phosphate <=> Glycerone phosphate. sn-Glycerol 3-phosphate + NAD+ <=> Glycerone phosphate + NADH + H+ (R00842, EC 1.1.1.8). Catalysed by glycerol-3-phosphate dehydrogenase (NAD+): 110071835, GPD1 (110074298), GPD1L (110082167).
- Glycerone phosphate => Acylglycerone phosphate. Acyl-CoA + Glycerone phosphate <=> CoA + Acylglycerone phosphate (R01013, EC 2.3.1.42). Catalysed by glyceronephosphate O-acyltransferase: GNPAT (110083064).
- 1-Acyl-sn-glycerol 3-phosphate => Phosphatidate. Phosphatidate + CoA <=> 1-Acyl-sn-glycerol 3-phosphate + Acyl-CoA (R02241, EC 2.3.1.51). Catalysed by lysophosphatidate acyltransferase: 110074910, AGPAT2 (110079649), 110088056, AGPAT1 (110089782); lysocardiolipin and lysophospholipid acyltransferase: LCLAT1 (110078698); lysophospholipid acyltransferase 1/2: MBOAT1 (110072923), MBOAT2 (110080596); lysophosphatidic acid acyltransferase / lysophosphatidylinositol acyltransferase: AGPAT3 (110074062), AGPAT4 (110087301); lysophosphatidiate acyltransferase: AGPAT5 (110081249).
- sn-Glycerol 3-phosphate <=> Glycerone phosphate. sn-Glycerol 3-phosphate + FAD <=> Glycerone phosphate + FADH2 (R00848, EC 1.1.5.3). Catalysed by glycerol-3-phosphate dehydrogenase: GPD2 (110083047).
- sn-Glycerol 3-phosphate => 1-Acyl-sn-glycerol 3-phosphate. sn-Glycerol 3-phosphate + Acyl-CoA <=> 1-Acyl-sn-glycerol 3-phosphate + CoA (R00851, EC 2.3.1.15). Catalysed by glycerol-3-phosphate O-acyltransferase 1/2: GPAM (110071963), GPAT2 (110072119); glycerol-3-phosphate O-acyltransferase 3/4: GPAT4 (110072155), GPAT3 (110083364).
- CDP-glycerol => sn-Glycerol 3-phosphate. CDP-glycerol + H2O <=> CMP + sn-Glycerol 3-phosphate (R00855, EC 3.6.1.16). Catalysed by manganese-dependent ADP-ribose/CDP-alcohol diphosphatase: ADPRM (110075038).
- Phosphatidylcholine => Phosphatidylserine. Phosphatidylcholine + L-Serine <=> Phosphatidylserine + Choline (R07377). Catalysed by phosphatidylserine synthase 1: PTDSS1 (110074772).
- Phosphatidylserine => 2-Acyl-sn-glycero-3-phosphoserine. Phosphatidylserine + H2O <=> 2-Acyl-sn-glycero-3-phosphoserine + Fatty acid (R04034, EC 3.1.1.111, 3.1.1.32). Catalysed by phosphatidylserine sn-1 acylhydrolase: PLA1A (110076962); HRAS-like suppressor 3: 110070694, 110070695, 110086096.
- 2-Acyl-sn-glycero-3-phosphocholine => sn-Glycero-3-phosphocholine. 2-Acyl-sn-glycero-3-phosphocholine + H2O <=> sn-Glycero-3-phosphocholine + Fatty acid (R02747, EC 3.1.1.5). Catalysed by lysophospholipase II: LYPLA2 (110082494); phospholipase B1, membrane-associated: PLB1; lysophospholipid hydrolase: PNPLA6, PNPLA7.
- Phosphatidylethanolamine => Phosphatidate. Phosphatidylethanolamine + H2O <=> Ethanolamine + Phosphatidate (R02051, EC 3.1.4.4). Catalysed by phospholipase D1/2: PLD1, PLD2; phospholipase D3/4: PLD3, 110081057, PLD4.
- Phosphatidylethanolamine => Ethanolamine phosphate + 1,2-Diacyl-sn-glycerol. Phosphatidylethanolamine + H2O <=> 1,2-Diacyl-sn-glycerol + Ethanolamine phosphate (R02052, EC 3.1.4.62). Catalysed by sphingomyelin synthase / ceramide phosphoethanolamine synthase / phosphatidylethanolamine phospholipase C: SGMS2 (110080466), SGMS1 (110083115); ceramide phosphoethanolamine synthase / phosphatidylethanolamine phospholipase C: SAMD8 (110080335).
- Ethanolamine phosphate => Acetaldehyde. Ethanolamine phosphate + H2O <=> Acetaldehyde + Ammonia + Orthophosphate (R00748, EC 4.2.3.2). Catalysed by ethanolamine-phosphate phospho-lyase: ETNPPL (110087286).
- Ethanolamine phosphate => N-Methylethanolamine phosphate. S-Adenosyl-L-methionine + Ethanolamine phosphate <=> S-Adenosyl-L-homocysteine + N-Methylethanolamine phosphate (R02037, EC 2.1.1.103). Catalysed by phosphoethanolamine N-methyltransferase: 110091757.
- N-Methylethanolamine phosphate => Phosphodimethylethanolamine. S-Adenosyl-L-methionine + N-Methylethanolamine phosphate <=> S-Adenosyl-L-homocysteine + Phosphodimethylethanolamine (R06868, EC 2.1.1.103). Catalysed by phosphoethanolamine N-methyltransferase: 110091757.
- Phosphodimethylethanolamine => Choline phosphate. S-Adenosyl-L-methionine + Phosphodimethylethanolamine <=> S-Adenosyl-L-homocysteine + Choline phosphate (R06869, EC 2.1.1.103). Catalysed by phosphoethanolamine N-methyltransferase: 110091757.
- Ethanolamine phosphate => Ethanolamine. Ethanolamine phosphate + H2O <=> Ethanolamine + Orthophosphate (R06870, EC 3.1.3.75). Catalysed by phosphoethanolamine/phosphocholine phosphatase: PHOSPHO1.
- Phosphatidylethanolamine => 1-Acyl-sn-glycero-3-phosphoethanolamine. Phosphatidylethanolamine + H2O <=> 1-Acyl-sn-glycero-3-phosphoethanolamine + Fatty acid (R02053, EC 3.1.1.4). Catalysed by secretory phospholipase A2: 110072627, 110072678, 110072694, PLA2G12B, 110074603, PLA2G1B, PLA2G3, PLA2G10, 110087112, PLA2G12A; phospholipase B1, membrane-associated: PLB1; cytosolic phospholipase A2: 110070260, 110078989, 110078990, PLA2G4F, 110079006, 110079007, 110079008, 110079010, 110079011, 110079013, PLA2G4A, 110089916, 110089922; HRAS-like suppressor 3: 110070694, 110070695, 110086096.
- 1-Acyl-sn-glycero-3-phosphoethanolamine => sn-Glycero-3-phosphoethanolamine. 1-Acyl-sn-glycero-3-phosphoethanolamine + H2O <=> Fatty acid + sn-Glycero-3-phosphoethanolamine (R03416, EC 3.1.1.5). Catalysed by lysophospholipase I: LYPLA1; phospholipase B1, membrane-associated: PLB1; lysophospholipid hydrolase: PNPLA6, PNPLA7.
- sn-Glycero-3-phosphoethanolamine => Ethanolamine + sn-Glycerol 3-phosphate. sn-Glycero-3-phosphoethanolamine + H2O <=> Ethanolamine + sn-Glycerol 3-phosphate (R01470, EC 3.1.4.2). Catalysed by glycerophosphocholine phosphodiesterase GPCPD1: GPCPD1; glycerophosphocholine phosphodiesterase: GDPD5.
- 1-Acyl-sn-glycero-3-phosphoethanolamine => Phosphatidylethanolamine. Phosphatidylethanolamine + CoA <=> 1-Acyl-sn-glycero-3-phosphoethanolamine + Acyl-CoA (R04480, EC 2.3.1.23). Catalysed by lysophospholipid acyltransferase: LPCAT4; lysophospholipid acyltransferase 5: LPCAT3; lysophospholipid acyltransferase 1/2: MBOAT1, MBOAT2.
- Phosphatidylethanolamine => 2-Acyl-sn-glycero-3-phosphoethanolamine. Phosphatidylethanolamine + H2O <=> 2-Acyl-sn-glycero-3-phosphoethanolamine + Fatty acid (R02054, EC 3.1.1.32). Catalysed by HRAS-like suppressor 3: 110070694, 110070695, 110086096.
- 2-Acyl-sn-glycero-3-phosphoethanolamine => sn-Glycero-3-phosphoethanolamine. 2-Acyl-sn-glycero-3-phosphoethanolamine + H2O <=> Fatty acid + sn-Glycero-3-phosphoethanolamine (R03417, EC 3.1.1.5). Catalysed by lysophospholipase II: LYPLA2; phospholipase B1, membrane-associated: PLB1; lysophospholipid hydrolase: PNPLA6, PNPLA7.
- Phosphatidylethanolamine => Phosphatidylserine. Phosphatidylethanolamine + L-Serine <=> Phosphatidylserine + Ethanolamine (R07376, EC 2.7.8.29). Catalysed by phosphatidylserine synthase 2: PTDSS2 (110074163).
- CDP-diacylglycerol => Phosphatidylglycerophosphate. CDP-diacylglycerol + sn-Glycerol 3-phosphate <=> CMP + Phosphatidylglycerophosphate (R01801, EC 2.7.8.5). Catalysed by CDP-diacylglycerol---glycerol-3-phosphate 3-phosphatidyltransferase: PGS1 (110090404).
- CDP-diacylglycerol + Phosphatidylglycerol => Cardiolipin. Phosphatidylglycerol + CDP-diacylglycerol <=> Cardiolipin + CMP (R02030, EC 2.7.8.41). Catalysed by cardiolipin synthase (CMP-forming): CRLS1 (110078977).
- Monolysocardiolipin => Cardiolipin. Acyl-CoA + Monolysocardiolipin <=> CoA + Cardiolipin (R09037, EC 2.3.1.-). Catalysed by monolysocardiolipin acyltransferase: TAFAZZIN (110078603); lysocardiolipin and lysophospholipid acyltransferase: LCLAT1.
- CDP-diacylglycerol => 1-Phosphatidyl-D-myo-inositol. CDP-diacylglycerol + myo-Inositol <=> CMP + 1-Phosphatidyl-D-myo-inositol (R01802, EC 2.7.8.11). Catalysed by CDP-diacylglycerol--inositol 3-phosphatidyltransferase: CDIPT (110081835).
- 1-Acylglycerophosphoinositol => 1-Phosphatidyl-D-myo-inositol. Acyl-CoA + 1-Acylglycerophosphoinositol <=> CoA + 1-Phosphatidyl-D-myo-inositol (R09034, EC 2.3.1.-). Catalysed by lysocardiolipin and lysophospholipid acyltransferase: LCLAT1; lysophospholipid acyltransferase 7: MBOAT7 (110081832); lysophosphatidic acid acyltransferase / lysophosphatidylinositol acyltransferase: AGPAT3, AGPAT4.
- 1-Acyl-sn-glycero-3-phosphoserine => Phosphatidylserine. Acyl-CoA + 1-Acyl-sn-glycero-3-phosphoserine <=> CoA + Phosphatidylserine (R09035, EC 2.3.1.-). Catalysed by lysophospholipid acyltransferase: LPCAT4; lysophospholipid acyltransferase 5: LPCAT3; lysophospholipid acyltransferase 1/2: MBOAT1, MBOAT2.
- 1-Acyl-sn-glycero-3-phosphoglycerol => Phosphatidylglycerol. Acyl-CoA + 1-Acyl-sn-glycero-3-phosphoglycerol <=> CoA + Phosphatidylglycerol (R09036, EC 2.3.1.-). Catalysed by lysophosphatidylcholine acyltransferase / lyso-PAF acetyltransferase: LPCAT1, LPCAT2; lysophospholipid acyltransferase: LPCAT4; lysocardiolipin and lysophospholipid acyltransferase: LCLAT1; lysophosphatidylglycerol acyltransferase 1: LPGAT1 (110079513).

## Modules complete in this genome
- Phosphatidylcholine (PC) biosynthesis, choline => PC (M00090)
- Phosphatidylcholine (PC) biosynthesis, PE => PC (M00091)
- Phosphatidylethanolamine (PE) biosynthesis, ethanolamine => PE (M00092)
